Organism: Sediminitomix flava. Proteins placed by automatic annotation (unreviewed entries).

Sub-pathway: D-glycero-alpha-D-manno-heptose 7-phosphate and D-glycero-beta-D-manno-heptose 7-phosphate from sedoheptulose 7-phosphate
Step 1 of 1: D-sedoheptulose-7-phosphate isomerase (EC 5.3.1.28). Genes: gmhA (BC781_10150, A0A315ZG30)
  2 D-sedoheptulose 7-phosphate = D-glycero-alpha-D-manno-heptose 7-phosphate + D-glycero-beta-D-manno-heptose 7-phosphate [RHEA:27489]

Pathway: D-glycero-D-manno-heptose 7-phosphate biosynthesis (carbohydrate biosynthesis) in Sediminitomix flava.
